L-cysteine biosynthesis in Flexibacter flexilis DSM 6793

Class: Amino-acid biosynthesis. Proteins placed by automatic annotation (unreviewed entries).

Sub-pathway: L-cysteine from L-homocysteine and L-serine
Step 1 of 2: cystathionine beta-synthase (EC 4.2.1.22). Genes: SAMN05421780_11431 (A0A1I1NDJ5)
  L-homocysteine + L-serine = L,L-cystathionine + H2O [RHEA:10112]
